EMBL GEMs Bathymodiolus platifrons methanotrophic gill symbiont HPD1508 B01 01: Nucleotide Salvage Pathway
Organism: Bathymodiolus platifrons methanotrophic gill symbiont HPD1508 B01 01
70 reactions and 34 genes.
The model file names no subsystems; reactions are grouped by the subsystem or pathway that their identifiers have in BiGG, VMH, KEGG or MetaCyc, so a group may be only a fragment of its pathway.

reaction | equation | compartment | EC | gene rule | PMID
ADK1: Adenylate kinase | AMP + ATP ⇌ 2 ADP | cytosol | 2.7.4.3 | WP_087868170.1 | -
ADK3: Adentylate kinase (GTP) | AMP + GTP ⇌ ADP + GDP | cytosol | 2.7.4.4 | WP_087868170.1 | -
ADK4: Adentylate kinase (ITP) | AMP + ITP ⇌ ADP + IDP | cytosol | - | WP_087868170.1 | -
AP4AS: Ap4A synthetase | 2 ATP + H+ → P1,P4-Bis(5'-adenosyl) tetraphosphate + Diphosphate | cytosol | 2.7.7 | WP_087868172.1 | -
AP4AH: Ap4A hydrolase | P1,P4-Bis(5'-adenosyl) tetraphosphate + H2O → 2 ADP + 2 H+ | cytosol | 3.6.1.41 | WP_087869332.1 | -
CSND: Cytosine deaminase | Cytosine + H+ + H2O → Ammonium + Uracil | cytosol | 3.5.4.1 | WP_087868310.1 | -
DURIPP: Deoxyuridine phosphorylase | Deoxyuridine + Phosphate ⇌ 2-Deoxy-D-ribose 1-phosphate + Uracil | cytosol | 2.4.2.4 | - | -
PUNP2: Purine-nucleoside phosphorylase (Deoxyadenosine) | Deoxyadenosine + Phosphate ⇌ 2-Deoxy-D-ribose 1-phosphate + Adenine | cytosol | 2.4.2.1 | - | -
ADPT: Adenine phosphoribosyltransferase | Adenine + 5-Phospho-alpha-D-ribose 1-diphosphate → AMP + Diphosphate | cytosol | 2.4.2.8 | WP_087868660.1 | -
PUNP1: Purine-nucleoside phosphorylase (Adenosine) | Adenosine + Phosphate ⇌ Adenine + Alpha-D-Ribose 1-phosphate | cytosol | 2.4.2.1 | WP_087868855.1 | -
PUNP3: Purine-nucleoside phosphorylase (Guanosine) | Guanosine + Phosphate ⇌ Guanine + Alpha-D-Ribose 1-phosphate | cytosol | 2.4.2.15 | - | -
GUAPRT: Guanine phosphoribosyltransferase | Guanine + 5-Phospho-alpha-D-ribose 1-diphosphate → GMP + Diphosphate | cytosol | 2.4.2.8 | WP_087868660.1 or WP_087870931.1 | -
GK1: Guanylate kinase (GMP:ATP) | ATP + GMP ⇌ ADP + GDP | cytosol | 2.7.4.8 | WP_087870191.1 | -
NTD9: 5'-nucleotidase (GMP) | GMP + H2O → Guanosine + Phosphate | cytosol | 3.1.3.5 | WP_087869943.1 | -
PUNP5: Purine-nucleoside phosphorylase (Inosine) | Inosine + Phosphate ⇌ Hypoxanthine + Alpha-D-Ribose 1-phosphate | cytosol | 2.4.2.15 | - | -
HXPRT: Hypoxanthine phosphoribosyltransferase (Hypoxanthine) | Hypoxanthine + 5-Phospho-alpha-D-ribose 1-diphosphate → IMP + Diphosphate | cytosol | 2.4.2.8 | WP_087870931.1 | -
NTD11: 5'-nucleotidase (IMP) | H2O + IMP → Inosine + Phosphate | cytosol | 3.1.3.5 | WP_087869943.1 | -
PUNP7: Purine-nucleoside phosphorylase (Xanthosine) | Phosphate + Xanthosine ⇌ Alpha-D-Ribose 1-phosphate + Xanthine | cytosol | 2.4.2.1 | - | -
PYNP2r: Pyrimidine-nucleoside phosphorylase (uracil) | Phosphate + Uridine ⇌ Alpha-D-Ribose 1-phosphate + Uracil | cytosol | 2.4.2.3 | - | -
UPPRT: Uracil phosphoribosyltransferase | 5-Phospho-alpha-D-ribose 1-diphosphate + Uracil → Diphosphate + UMP | cytosol | 2.4.2.9 | WP_087871097.1 | -
NTD2: 5'-nucleotidase (UMP) | H2O + UMP → Phosphate + Uridine | cytosol | 3.1.3.5 | WP_087869943.1 | -
UMPK: UMP kinase | ATP + UMP ⇌ ADP + UDP | cytosol | 2.7.4.4 | WP_087868908.1 or WP_087870029.1 | -
XAND: Xanthine dehydrogenase | H2O + NAD+ + Xanthine → H+ + NADH + Urate | cytosol | 1.17.1.4 | WP_087868619.1 | -
CYTK1: Cytidylate kinase (CMP) | ATP + CMP ⇌ ADP + CDP | cytosol | 2.7.4.25 | WP_087868908.1 | -
NDPK3: Nucleoside-diphosphate kinase (ATP:CDP) | ATP + CDP ⇌ ADP + CTP | cytosol | 2.7.4.6 | WP_087868170.1 or WP_087869114.1 | -
NTP5: Nucleoside-triphosphatase (CTP) | CTP + H2O → CDP + H+ + Phosphate | cytosol | 3.6.1.5 | WP_087868834.1 | -
RNDR3: Ribonucleoside-diphosphate reductase (CDP) | CDP + Reduced thioredoxin → DCDP + H2O + Oxidized thioredoxin | cytosol | 1.17.4.1 | WP_087870480.1 or WP_087870539.1 | -
CYTK2: Cytidylate kinase (dCMP) | ATP + DCMP ⇌ ADP + DCDP | cytosol | 2.7.4.25 | WP_087868908.1 | -
NDPK7: Nucleoside-diphosphate kinase (ATP:dCDP) | ATP + DCDP ⇌ ADP + DCTP | cytosol | 2.7.4.6 | WP_087868170.1 or WP_087869114.1 | -
DCTPD: DCTP deaminase | DCTP + H+ + H2O → DUTP + Ammonium | cytosol | 3.5.4.13 | WP_087869371.1 | -
DUTPDP: DUTP diphosphatase | DUTP + H2O → DUMP + H+ + Diphosphate | cytosol | 3.6.1.23 | WP_087871000.1 | -
NTD1: 5'-nucleotidase (dUMP) | DUMP + H2O → Deoxyuridine + Phosphate | cytosol | 3.1.3.89 | WP_087869943.1 | -
DURIK1: Deoxyuridine kinase (ATP:Deoxyuridine) | ATP + Deoxyuridine → ADP + DUMP + H+ | cytosol | 2.7.1.21 | - | -
TMDS: Thymidylate synthase | DUMP + 5,10-Methylenetetrahydrofolate → 7,8-Dihydrofolate + DTMP | cytosol | 2.1.1.45 | WP_087870756.1 | -
DTMPK: DTMP kinase | ATP + DTMP ⇌ ADP + DTDP | cytosol | 2.7.4.9 | WP_087869009.1 | -
NDPK4: Nucleoside-diphosphate kinase (ATP:dTDP) | ATP + DTDP ⇌ ADP + DTTP | cytosol | 2.7.4.6 | WP_087868170.1 or WP_087869114.1 | -
NTPP7: Nucleoside triphosphate pyrophosphorylase (dttp) | DTTP + H2O → DTMP + H+ + Diphosphate | cytosol | 3.6.1.19 | WP_087870761.1 | -
NTD5: 5'-nucleotidase (dTMP) | DTMP + H2O → Phosphate + Thymidine | cytosol | 3.1.3.89 | WP_087869943.1 | -
TMDK1: Thymidine kinase (ATP:thymidine) | ATP + Thymidine → ADP + DTMP + H+ | cytosol | 2.7.1.21 | - | -
URIDK2r: Uridylate kinase (dUMP) | ATP + DUMP ⇌ ADP + DUDP | cytosol | 2.7.4.9 | WP_087870029.1 | -
NDPK6: Nucleoside-diphosphate kinase (ATP:dUDP) | ATP + DUDP ⇌ ADP + DUTP | cytosol | 2.7.4.6 | WP_087868170.1 or WP_087869114.1 | -
NTPP3: Nucleoside triphosphate pyrophosphorylase (dctp) | DCTP + H2O → DCMP + H+ + Diphosphate | cytosol | 3.6.1.65 | WP_087868964.1 or WP_087870761.1 | -
NTD3: 5'-nucleotidase (dCMP) | DCMP + H2O → Deoxycytidine + Phosphate | cytosol | 3.1.3.89 | WP_087869943.1 | -
NTPP4: Nucleoside triphosphate pyrophosphorylase (ctp) | CTP + H2O → CMP + H+ + Diphosphate | cytosol | 3.6.1.8 | WP_087868964.1 or WP_087870761.1 | -
DGUNC: Diguanylate cyclase | 2 GTP → 2 Diphosphate + Cyclic diguanosine monophosphate | cytosol | - | WP_087868231.1 or WP_087868845.1 or WP_087869210.1 or WP_087869366.1 or WP_087869367.1 or WP_087870140.1 or WP_087870339.1 | -
LDGUNPD: Linear diguanylate phosphodiesterase | H2O + 5-Phosphoguanylyl(3->5)guanosine → 2 GMP + H+ | cytosol | - | - | -
NDPK1: Nucleoside-diphosphate kinase (ATP:GDP) | ATP + GDP ⇌ ADP + GTP | cytosol | 2.7.4.6 | WP_087868170.1 or WP_087869114.1 | -
NDPK2: Nucleoside-diphosphate kinase (ATP:UDP) | ATP + UDP ⇌ ADP + UTP | cytosol | 2.7.4.6 | WP_087868170.1 or WP_087869114.1 | -
NTPP8: Nucleoside triphosphate pyrophosphorylase (utp) | H2O + UTP → H+ + Diphosphate + UMP | cytosol | 3.6.1.8 | WP_087870761.1 | -
NNATr: Nicotinate-nucleotide adenylyltransferase | ATP + H+ + Nicotinate D-ribonucleotide ⇌ Deamino-NAD+ + Diphosphate | cytosol | 2.7.7.18 | WP_087869731.1 | -
NTD10: 5'-nucleotidase (XMP) | H2O + Xanthosine 5'-phosphate → Phosphate + Xanthosine | cytosol | 3.1.3.5 | WP_087869943.1 | -
NTD12: 5'-nucleotidase (dIMP) | DIMP + H2O → Deoxyinosine + Phosphate | cytosol | - | WP_087869943.1 | -
NTD4: 5'-nucleotidase (CMP) | CMP + H2O → Cytidine + Phosphate | cytosol | 3.1.3.91 | WP_087869943.1 | -
NTD7: 5'-nucleotidase (AMP) | AMP + H2O → Adenosine + Phosphate | cytosol | 3.1.3.5 | WP_087869943.1 | -
ADNK1: Adenosine kinase | Adenosine + ATP → ADP + AMP + H+ | cytosol | 2.7.1.74 | WP_087868170.1 or WP_087869192.1 | -
NTP10: Nucleoside-triphosphatase (ITP) | H2O + ITP → H+ + IDP + Phosphate | cytosol | 3.6.1.5 | WP_087868834.1 | -
NTP3: Nucleoside-triphosphatase (GTP) | GTP + H2O → GDP + H+ + Phosphate | cytosol | 3.6.5.6 | WP_087868834.1 | -
NTPP2: Nucleoside triphosphate pyrophosphorylase (gtp) | GTP + H2O → GMP + H+ + Diphosphate | cytosol | 3.6.1.8 | WP_087868503.1 or WP_087870761.1 | -
NTPP6: Nucleoside triphosphate pyrophosphorylase (atp) | ATP + H2O → AMP + H+ + Diphosphate | cytosol | 3.6.1.8 | WP_087870761.1 | -
RNDR1: Ribonucleoside-diphosphate reductase (ADP) | ADP + Reduced thioredoxin → DADP + H2O + Oxidized thioredoxin | cytosol | 1.17.4.1 | WP_087870480.1 or WP_087870539.1 | -
DADK: Deoxyadenylate kinase | ATP + DAMP ⇌ ADP + DADP | cytosol | 2.7.4.3 | WP_087868170.1 or WP_087868305.1 | -
NDPK8: Nucleoside-diphosphate kinase (ATP:dADP) | ATP + DADP ⇌ ADP + DATP | cytosol | 2.7.4.6 | WP_087868170.1 or WP_087869114.1 | -
NTPP5: Nucleoside triphosphate pyrophosphorylase (datp) | DATP + H2O → DAMP + H+ + Diphosphate | cytosol | 3.6.1.19 | WP_087870761.1 | -
NTD6: 5'-nucleotidase (dAMP) | DAMP + H2O → Deoxyadenosine + Phosphate | cytosol | 3.1.3.89 | WP_087869943.1 | -
RNDR2: Ribonucleoside-diphosphate reductase (GDP) | GDP + Reduced thioredoxin → DGDP + H2O + Oxidized thioredoxin | cytosol | 1.17.4.1 | WP_087870480.1 or WP_087870539.1 | -
DGK1: Deoxyguanylate kinase (dGMP:ATP) | ATP + DGMP ⇌ ADP + DGDP | cytosol | 2.7.4.8 | WP_087870191.1 | -
NDPK5: Nucleoside-diphosphate kinase (ATP:dGDP) | ATP + DGDP ⇌ ADP + DGTP | cytosol | 2.7.4.6 | WP_087868170.1 or WP_087869114.1 | -
NTPP1: Nucleoside triphosphate pyrophosphorylase (dgtp) | DGTP + H2O → DGMP + H+ + Diphosphate | cytosol | 3.6.1.19 | WP_087868503.1 or WP_087870761.1 | -
NTD8: 5'-nucleotidase (dGMP) | DGMP + H2O → Deoxyguanosine + Phosphate | cytosol | 3.1.3.89 | WP_087869943.1 | -
RNDR4: Ribonucleoside-diphosphate reductase (UDP) | Reduced thioredoxin + UDP → DUDP + H2O + Oxidized thioredoxin | cytosol | 1.17.4.1 | WP_087870480.1 or WP_087870539.1 | -

Genes: WP_087868170.1, WP_087869192.1, WP_087868660.1, WP_087869332.1, WP_087868172.1, WP_087868310.1, WP_087868908.1, WP_087868305.1, WP_087869371.1, WP_087870191.1, WP_087868231.1, WP_087868845.1, WP_087869210.1, WP_087869366.1, WP_087869367.1, WP_087870140.1, WP_087870339.1, WP_087869009.1, WP_087871000.1, WP_087870931.1, WP_087869114.1, WP_087869731.1, WP_087869943.1, WP_087868834.1, WP_087868503.1, WP_087870761.1, WP_087868964.1, WP_087868855.1, WP_087870480.1, WP_087870539.1, WP_087870756.1, WP_087870029.1, WP_087871097.1, WP_087868619.1